(R)-pantothenate biosynthesis in Mycobacterium scrofulaceum

Class: Cofactor biosynthesis. Proteins placed by automatic annotation (unreviewed entries).

Sub-pathway: (R)-pantoate from 3-methyl-2-oxobutanoate
Step 1 of 2: 3-methyl-2-oxobutanoate hydroxymethyltransferase (EC 2.1.2.11). Genes: panB (BST44_20540, A0A1X0KAL1)
  (6R)-5,10-methylene-5,6,7,8-tetrahydrofolate + 3-methyl-2-oxobutanoate + H2O = 2-dehydropantoate + (6S)-5,6,7,8-tetrahydrofolate [RHEA:11824]
Step 2 of 2: 2-dehydropantoate 2-reductase (EC 1.1.1.169). Genes: BST44_25610 (A0A1X0K2V1)
  (R)-pantoate + NADP(+) = 2-dehydropantoate + NADPH + H(+) [RHEA:16233]

Sub-pathway: beta-alanine from L-aspartate
Step 1 of 1: aspartate 1-decarboxylase (EC 4.1.1.11). Genes: panD (BST44_08710, A0A1X0KIF9)
  L-aspartate + H(+) = beta-alanine + CO2 [RHEA:19497]

Sub-pathway: (R)-pantothenate from (R)-pantoate and beta-alanine
Step 1 of 1: pantoate--beta-alanine ligase (AMP-forming) (EC 6.3.2.1). Genes: panC (BST44_08705, A0A1X0KHK9)
  (R)-pantoate + beta-alanine + ATP = (R)-pantothenate + AMP + diphosphate + H(+) [RHEA:10912]
